# Mitophagy - animal - Nestor notabilis (Kea)
KEGG pathway nnt04137
Organism: Nestor notabilis (Kea) (Eukaryotes > Animals > Birds > Psittaciformes)
Projected from a reference pathway through KEGG orthologs, so not all of it need apply to this organism.
Class: Cellular Processes > Transport and catabolism

## Interactions and regulation (reference wiring, genes placed by orthology)
- AMFR activates the complex of RPS27A/104401496 [UBB]/104406674 [UBB] + MFN1 group (MFN1, MFN2, RHOT1, RHOT2, TOMM70) by ubiquitination.
- SMURF1/104408161 [SMURF] activates the complex of RPS27A/104401496 [UBB]/104406674 [UBB] + MFN1 group by ubiquitination.
- TRAF2 activates the complex of RPS27A/104401496 [UBB]/104406674 [UBB] + MFN1 group by ubiquitination.
- MARCHF5 activates the complex of RPS27A/104401496 [UBB]/104406674 [UBB] + MFN1 group by ubiquitination.
- AMBRA1 activates PINK1.
- PINK1 activates BCL2L1 by phosphorylation.
- BCL2L1 inhibits PGAM5.
- PGAM5 inhibits 104400180 [FUNDC1] by dephosphorylation.
- 104400180 [FUNDC1] binds GABARAPL2 group (GABARAPL2, MAP1LC3A, 104411865 [GABARAP], 104401858 [MAP1LC], 104405857 [MAP1LC], 104413100 [MAP1LC]).
- The complex of PINK1 + TOMM70 + TOMM20 activates SIAH1, 104409159 [ARIH1] and BECN1.
- 104409159 [ARIH1] activates the complex of RPS27A/104401496 [UBB]/104406674 [UBB] + MFN1 group by ubiquitination.
- SIAH1 activates the complex of RPS27A/104401496 [UBB]/104406674 [UBB] + MFN1 group by ubiquitination.
- MUL1 activates the complex of RPS27A/104401496 [UBB]/104406674 [UBB] + MFN1 group by ubiquitination.
- TBK1 activates SQSTM1, CALCOCO2 and OPTN by phosphorylation.
- CALCOCO2 binds GABARAPL2 group.
- SQSTM1 binds GABARAPL2 group.
- OPTN binds GABARAPL2 group.
- 104402517 [USP15] inhibits MFN1 group.
- MFN1 group binds TAX1BP1, SQSTM1, CALCOCO2, OPTN and NBR1.
- TAX1BP1 binds GABARAPL2 group.
- NBR1 binds GABARAPL2 group.
- USP30 inhibits MFN1 group.
- MFN2 binds OPA1.
- CSNK2A2/104404788 [CSNK2A] inhibits 104400180 [FUNDC1] by phosphorylation.
- SRC inhibits 104400180 [FUNDC1] by phosphorylation.
- ULK1 activates 104400180 [FUNDC1], BNIP3 and BNIP3L by phosphorylation.
- BNIP3L binds GABARAPL2 group.
- BNIP3 binds GABARAPL2 group.
- EIF2AK3 phosphorylates EIF2S1.
- EIF2S1 activates ATF4.
- HRAS group (HRAS, KRAS, NRAS, MRAS, RRAS2) indirectly activates 104400258 [HIF1A].
- 104400258 [HIF1A] induces expression of BNIP3 and BNIP3L.
- MAPK8/MAPK10/MAPK9 activates JUN by phosphorylation.
- BCL2L13 binds GABARAPL2 group.
- MUL1 binds GABARAPL2 group.
- SAMM50 binds GABARAPL2 group.
- PHB2 binds GABARAPL2 group.
- NLRX1 binds GABARAPL2 group.
- MTX2/MTX3 binds GABARAPL2 group.
- RABGEF1 activates RAB5A/RAB5C.
- The complex of MON1A + 104399808 [CCZ1] activates RAB7A/RAB7B.
- TBC1D15 activates RAB7A/RAB7B.

## Genes
- AMBRA1 (104405296): activating molecule in BECN1-regulated autophagy protein 1 [K17985]
- PINK1 (104402922): serine/threonine-protein kinase PINK1, mitochondrial [K05688; EC 2.7.11.1]
- TOMM20 (104412274): mitochondrial import receptor subunit TOM20 homolog [K17770]
- TOMM70 (104399805): mitochondrial import receptor subunit TOM70 [K17768]
- MARCHF5 (104406258): E3 ubiquitin-protein ligase MARCH5 [K10660; EC 2.3.2.27]
- TRAF2 (104402074): LOW QUALITY PROTEIN: TNF receptor-associated factor 2 [K03173; EC 2.3.2.27]
- SMURF1 (104402648): E3 ubiquitin-protein ligase SMURF1 [K04678; EC 2.3.2.26]
- 104408161: E3 ubiquitin-protein ligase SMURF2 [K04678; EC 2.3.2.26]
- AMFR (104407454): LOW QUALITY PROTEIN: E3 ubiquitin-protein ligase AMFR [K10636; EC 2.3.2.36]
- MUL1 (104405631): mitochondrial ubiquitin ligase activator of NFKB 1 [K15688; EC 2.3.2.27]
- SIAH1 (104401447): E3 ubiquitin-protein ligase SIAH1 [K04506; EC 2.3.2.27]
- 104409159: E3 ubiquitin-protein ligase arih1 [K11968; EC 2.3.2.31]
- MFN1 (104410557): mitofusin-1 [K21356; EC 3.6.5.-]
- MFN2 (104399660): mitofusin-2 isoform X1 [K06030; EC 3.6.5.-]
- RHOT1 (104408598): mitochondrial Rho GTPase 1 isoform X1 [K07870; EC 3.6.5.-]
- RHOT2 (104406941): mitochondrial Rho GTPase 2 [K07871; EC 3.6.5.-]
- RPS27A (104399690): ubiquitin-40S ribosomal protein S27a [K02977]
- 104401496: polyubiquitin-B isoform X1 [K04551]
- 104406674: polyubiquitin-B isoform X1 [K04551]
- TAX1BP1 (104402052): tax1-binding protein 1 isoform X1 [K21347]
- SQSTM1 (104403602): sequestosome-1 isoform X1 [K14381]
- CALCOCO2 (104401440): calcium-binding and coiled-coil domain-containing protein 2 [K21348]
- OPTN (104407219): optineurin [K19946]
- NBR1 (104399574): next to BRCA1 gene 1 protein [K17987]
- TBK1 (104399433): serine/threonine-protein kinase TBK1 [K05410; EC 2.7.11.10]
- GABARAPL2 (104401392): gamma-aminobutyric acid receptor-associated protein-like 2 [K08341]
- 104411865: gamma-aminobutyric acid receptor-associated protein-like 1 [K08341]
- 104401858: microtubule-associated proteins 1A/1B light chain 3B [K10435]
- 104405857: microtubule-associated proteins 1A/1B light chain 3C-like [K10435]
- MAP1LC3A (104408622): microtubule-associated proteins 1A/1B light chain 3A [K10435]
- 104413100: microtubule-associated proteins 1A/1B light chain 3C-like [K10435]
- BECN1 (104402619): beclin-1 [K08334]
- USP8 (104404696): ubiquitin carboxyl-terminal hydrolase 8 isoform X1 [K11839; EC 3.4.19.12]
- 104402517: ubiquitin carboxyl-terminal hydrolase 15 [K21343; EC 3.4.19.12]
- USP30 (104399272): ubiquitin carboxyl-terminal hydrolase 30 [K11851; EC 3.4.19.12]
- BCL2L1 (104412828): bcl-2-like protein 1 [K04570]
- PGAM5 (104403022): serine/threonine-protein phosphatase PGAM5, mitochondrial [K15637; EC 3.1.3.16]
- 104404788: casein kinase II subunit alpha [K03097; EC 2.7.11.1]
- CSNK2A2 (104408344): casein kinase II subunit alpha' [K03097; EC 2.7.11.1]
- SRC (104407970): LOW QUALITY PROTEIN: proto-oncogene tyrosine-protein kinase Src [K05704; EC 2.7.10.2]
- ULK1 (104407650): serine/threonine-protein kinase ULK1 [K21357; EC 2.7.11.1]
- 104400180: LOW QUALITY PROTEIN: FUN14 domain-containing protein 1-like [K17986]
- BNIP3 (104413597): BCL2/adenovirus E1B 19 kDa protein-interacting protein 3 [K15464]
- BNIP3L (104408236): BCL2/adenovirus E1B 19 kDa protein-interacting protein 3-like [K15465]
- BCL2L13 (104405886): bcl-2-like protein 13 [K15485]
- SAMM50 (104399963): sorting and assembly machinery component 50 homolog [K07277]
- PHB2 (104400739): prohibitin-2 [K17081]
- NLRX1 (104405302): NLR family member X1 [K12653]
- MTX2 (104405378): metaxin-2 [K17776]
- MTX3 (104408074): metaxin-3 [K17776]
- EIF2AK3 (104404230): eukaryotic translation initiation factor 2-alpha kinase 3 [K08860; EC 2.7.11.1]
- EIF2S1 (104400216): eukaryotic translation initiation factor 2 subunit 1 [K03237]
- ATF4 (104404031): cyclic AMP-dependent transcription factor ATF-4 [K04374]
- MAPK8 (104402014): mitogen-activated protein kinase 8 isoform X1 [K04440; EC 2.7.11.24]
- MAPK10 (104406818): mitogen-activated protein kinase 10 isoform X1 [K04440; EC 2.7.11.24]
- MAPK9 (104408146): mitogen-activated protein kinase 9 isoform X1 [K04440; EC 2.7.11.24]
- JUN (104401428): transcription factor AP-1 [K04448]
- HRAS (104412858): GTPase HRas [K02833]
- KRAS (104409733): GTPase KRas isoform X1 [K07827]
- NRAS (104401663): GTPase NRas [K07828]
- MRAS (104408603): ras-related protein M-Ras [K07831]
- RRAS2 (104405836): ras-related protein R-Ras2 [K07830]
- 104400258: hypoxia-inducible factor 1-alpha-like [K08268]
- FOXO3 (104403248): forkhead box protein O3 [K09408]
- MITF (104409955): microphthalmia-associated transcription factor isoform X1 [K09455]
- TFEB (104401909): LOW QUALITY PROTEIN: transcription factor EB [K15590]
- RABGEF1 (104413423): rab5 GDP/GTP exchange factor isoform X1 [K20131]
- RAB5A (104400940): ras-related protein Rab-5A isoform X1 [K07887]
- RAB5C (104410000): ras-related protein Rab-5C isoform X1 [K07889]
- MON1A (104400382): vacuolar fusion protein MON1 homolog A isoform X1 [K20195]
- 104399808: vacuolar fusion protein CCZ1 homolog [K27045]
- RAB7A (104400769): ras-related protein Rab-7a [K07897; EC 3.6.5.2]
- RAB7B (104410804): ras-related protein Rab-7b [K07898]
- TBC1D15 (104406680): TBC1 domain family member 15 [K20168]
- ATG9A (104407620): autophagy-related protein 9A [K17907]
- OPA1 (104406399): dynamin-like 120 kDa protein, mitochondrial [K17079; EC 3.6.5.5]
- VCP (104403880): transitional endoplasmic reticulum ATPase [K13525]
